Pathway: Butanoate metabolism - Haliscomenobacter hydrossis
KEGG pathway hhy00650
Organism: Haliscomenobacter hydrossis (Prokaryotes > Bacteria > Bacteroidota > Haliscomenobacter)
Projected from a reference pathway through KEGG orthologs, so not all of it need apply to this organism.
Class: Metabolism > Carbohydrate metabolism

[GABA (gamma-Aminobutyrate) shunt (module M00027, partly present)]
1) L-Glutamate => 4-Aminobutanoate. Reaction R00261. No gene is listed for this step.
2) 4-Aminobutanoate <=> Succinate semialdehyde. 4-Aminobutanoate + 2-Oxoglutarate <=> Succinate semialdehyde + L-Glutamate (R01648, EC 2.6.1.19). Catalysed by 4-aminobutyrate aminotransferase / (S)-3-amino-2-methylpropionate transaminase / 5-aminovalerate transaminase: Halhy_1590, Halhy_1593.
3) Succinate semialdehyde => Succinate. Succinate semialdehyde + NAD+ + H2O <=> Succinate + NADH + H+ (R00713, EC 1.2.1.16). Catalysed by succinate-semialdehyde dehydrogenase / glutarate-semialdehyde dehydrogenase: Halhy_5184, Halhy_1592. Alternatively: Succinate semialdehyde + NADP+ + H2O <=> Succinate + NADPH + H+ (R00714, EC 1.2.1.16, 1.2.1.79). Catalysed by succinate-semialdehyde dehydrogenase / glutarate-semialdehyde dehydrogenase: Halhy_5184, Halhy_1592.

[Further reactions]
* Acetyl-CoA <=> Acetoacetyl-CoA. 2 Acetyl-CoA <=> CoA + Acetoacetyl-CoA (R00238, EC 2.3.1.9). Catalysed by acetyl-CoA C-acetyltransferase: Halhy_1361, Halhy_0418.
* (S)-3-Hydroxy-3-methylglutaryl-CoA => Acetoacetate + Acetyl-CoA. (S)-3-Hydroxy-3-methylglutaryl-CoA <=> Acetyl-CoA + Acetoacetate (R01360, EC 4.1.3.4). Catalysed by hydroxymethylglutaryl-CoA lyase: Halhy_6399.
* Acetoacetate <=> Acetoacetyl-CoA. Succinyl-CoA + Acetoacetate <=> Succinate + Acetoacetyl-CoA (R00410, EC 2.8.3.5). Catalysed by 3-oxoacid CoA-transferase: Halhy_5001.
* Acetoacetate => Acetoacetyl-CoA. ATP + Acetoacetate + CoA <=> AMP + Diphosphate + Acetoacetyl-CoA (R01357, EC 6.2.1.16). Catalysed by acetoacetyl-CoA synthetase: Halhy_4161.
* Succinate <=> Fumarate. Quinone + Succinate <=> Hydroquinone + Fumarate (R02164, EC 1.3.5.1). Catalysed by succinate dehydrogenase flavoprotein subunit: Halhy_1676; succinate dehydrogenase iron-sulfur subunit: Halhy_1675; succinate dehydrogenase cytochrome b subunit: Halhy_1677.
* Pyruvate => (S)-2-Acetolactate. (S)-2-Acetolactate + CO2 <=> 2 Pyruvate (R00226, EC 2.2.1.6). Catalysed by acetolactate synthase I/II/III large subunit: Halhy_6525; acetolactate synthase I/III small subunit: Halhy_6524.
* Pyruvate => Acetyl-CoA. 2 Reduced ferredoxin + Acetyl-CoA + CO2 + 2 H+ <=> 2 Oxidized ferredoxin + Pyruvate + CoA (R01196, EC 1.2.7.1, 1.2.7.11). Catalysed by 2-oxoglutarate/2-oxoacid ferredoxin oxidoreductase subunit alpha: Halhy_3671; 2-oxoglutarate/2-oxoacid ferredoxin oxidoreductase subunit beta: Halhy_3672; pyruvate-ferredoxin/flavodoxin oxidoreductase: Halhy_6513.
* Crotonoyl-CoA <=> (S)-3-Hydroxybutanoyl-CoA. (S)-3-Hydroxybutanoyl-CoA <=> Crotonoyl-CoA + H2O (R03026, EC 4.2.1.150, 4.2.1.17). Catalysed by short-chain-enoyl-CoA hydratase: Halhy_5145; 3-hydroxyacyl-CoA dehydrogenase / enoyl-CoA hydratase / 3-hydroxybutyryl-CoA epimerase: Halhy_1360.
* (S)-3-Hydroxybutanoyl-CoA <=> Acetoacetyl-CoA. (S)-3-Hydroxybutanoyl-CoA + NAD+ <=> Acetoacetyl-CoA + NADH + H+ (R01975, EC 1.1.1.35). Catalysed by 3-hydroxyacyl-CoA dehydrogenase / enoyl-CoA hydratase / 3-hydroxybutyryl-CoA epimerase: Halhy_1360; 3-hydroxyacyl-CoA dehydrogenase: Halhy_5376.
* (S)-3-Hydroxybutanoyl-CoA <=> Acetoacetyl-CoA. (S)-3-Hydroxybutanoyl-CoA + NADP+ <=> Acetoacetyl-CoA + NADPH + H+ (R01976, EC 1.1.1.157). Catalysed by 3-hydroxybutyryl-CoA dehydrogenase: Halhy_0179, Halhy_3791.
* (S)-3-Hydroxybutanoyl-CoA <=> (R)-3-Hydroxybutanoyl-CoA (R03276, EC 5.1.2.3). Catalysed by 3-hydroxyacyl-CoA dehydrogenase / enoyl-CoA hydratase / 3-hydroxybutyryl-CoA epimerase: Halhy_1360.
* Maleic acid <=> Fumarate (R01087, EC 5.2.1.1). Catalysed by maleate isomerase: Halhy_5099.
